A KEGG organism pathway
Organism: Granulibacter bethesdensis NIH3.1 (Prokaryotes > Bacteria > Alphaproteobacteria > Granulibacter)
Projected from a reference pathway through KEGG orthologs, so not all of it need apply to this organism.

Reactions
- UDP-glucose <=> UDP-glucuronate. UDP-glucose + H2O + 2 NAD+ <=> UDP-glucuronate + 2 NADH + 2 H+ (R00286, EC 1.1.1.22). Catalysed by UDPglucose 6-dehydrogenase: GbCGDNIH3_2221.
- D-Glucose 1-phosphate => UDP-glucose. UTP + D-Glucose 1-phosphate <=> Diphosphate + UDP-glucose (R00289, EC 2.7.7.9). Catalysed by UTP--glucose-1-phosphate uridylyltransferase: GbCGDNIH3_0589.
- D-Ribulose 5-phosphate <=> D-Xylulose 5-phosphate (R01529, EC 5.1.3.1). Catalysed by ribulose-phosphate 3-epimerase: GbCGDNIH3_2141.
- D-Ribulose 1-phosphate <=> Glycerone phosphate + Glycolaldehyde (R12696, EC 4.1.2.17). Catalysed by L-fuculose-phosphate aldolase: GbCGDNIH3_2157.

This pathway is Pentose and glucuronate interconversions - Granulibacter bethesdensis NIH3.1.
KEGG pathway gbc00040
Class: Metabolism > Carbohydrate metabolism
